EMBL GEMs Thiocapsa marina 5811, a genome-scale metabolic model of Thiocapsa marina 5811: subsystems with one or two reactions
The model file names no subsystems; reactions are grouped by the subsystem or pathway that their identifiers have in BiGG, VMH, KEGG or MetaCyc, so a group may be only a fragment of its pathway.

Ubiquinone and other terpenoid-quinone biosynthesis
- 2-Oxoglutarate + H+ + Isochorismate => 2-Succinyl-6-hydroxy-2,4-cyclohexadiene-1-carboxylate + CO2 + Pyruvate in the cytosol. 2 succinyl 6 hydroxy 2 4 cyclohexadiene 1 carboxylate synthase (EC 2.2.1.9, 2.5.1.64, 4.1.1.71), encoded by WP_007191445.1.

Aromatic Compounds Degradation, B Ketoadipate pathway
- Succinyl-CoA + 3-Oxoadipate => 3-Oxoadipyl-CoA + Succinate in the cytosol. 3-oxoadipate CoA-transferase (EC 2.8.3.6), no gene assigned.

Benzoate degradation
- CoA + 3-Oxoadipyl-CoA => Acetyl-CoA + Succinyl-CoA in the cytosol. 3-oxoadipyl-CoA thiolase (EC 2.3.1.174), encoded by WP_007191080.1 or WP_007194878.1.

Aminosugars metabolism
- N-Acetyl-D-glucosamine 6-phosphate <=> N-Acetyl-D-glucosamine 1-phosphate in the cytosol. Phosphoacetylglucosamine mutase (EC 5.4.2.3), no gene assigned.

Fatty Acid Degradation
- H+ + Trans-Hex-2-enoyl-CoA + NADH => Hexanoyl-CoA (n-C6:0CoA) + NAD+ in the cytosol. Acyl-CoA dehydrogenase (hexanoyl-CoA) (EC 1.3.1.44), encoded by WP_007191079.1.
- ATP + CoA + Tetradecanoate (n-C14:0) => AMP + Diphosphate + Tetradecanoyl-CoA (n-C14:0CoA) in the cytosol. Fatty acid  CoA ligase  tetradecanoate, encoded by WP_007193159.1 or WP_007195049.1.

Propanoate metabolism
- ATP + CoA + Propionate (n-C3:0) => AMP + Propanoyl-CoA + Diphosphate in the cytosol. Acetyl-CoA synthase (propionate) (EC 6.2.1.17), encoded by WP_007191427.1.
- ATP + Bicarbonate + Propanoyl-CoA => ADP + H+ + (S)-Methylmalonyl-CoA + Phosphate in the cytosol. Propionyl-CoA carboxylase (EC 6.4.1.3), no gene assigned.

Thiamine metabolism
- 5-amino-1-(5-phospho-D-ribosyl)imidazole + 2 H+ => 4-Amino-5-hydroxymethyl-2-methylpyrimidine + Glycolaldehyde + Phosphate in the cytosol. 4 amino 5 hydroxymethyl 2 methylpyrimidine synthetase, no gene assigned.

Coenzymes and prosthetic groups
- 5-amino-1-(5-phospho-D-ribosyl)imidazole + H2O => 4-Amino-5-hydroxymethyl-2-methylpyrimidine + Glycolaldehyde + 0.5 O2 + Phosphate in the cytosol. 4 amino 5 hydroxymethyl 2 methylpyrimidine synthetase, no gene assigned.

IMP Biosynthesis
- 5-amino-1-(5-phospho-D-ribosyl)imidazole + CO2 <=> 5-amino-1-(5-phospho-D-ribosyl)imidazole-4-carboxylate + H+ in the cytosol. Phosphoribosylaminoimidazole carboxylase (EC 4.1.1.21), encoded by WP_007193930.1 and WP_040731796.1.

Glycerolipid metabolism
- D-Glyceraldehyde + H+ + NADPH => Glycerol + NADP+ in the cytosol. Alcohol dehydrogenase  glycerol  NADP (EC 1.1.1.72), encoded by WP_007192320.1.

Redox Metabolism
- Hydrogen peroxide + Methanol => Formaldehyde + 2 H2O in the cytosol. Peroxidase (multiple substrates) (EC 1.11.1.7), encoded by WP_007195604.1.
- Formaldehyde + H2O + NAD+ => Formate + 2 H+ + NADH in the cytosol. Aldehyde dehydrogenase  formaldehyde  NAD (EC 1.2.1.46), encoded by WP_007191312.1 or WP_007191985.1.

Tryptophan metabolism
- H2O + NAD+ + Indole 3 acetaldehyde => 2 H+ + NADH + Indole 3 acetate in the cytosol. Aldehyde dehydrogenase (indole-3-acetaldehyde, NAD) (EC 1.2.1.3), no gene assigned.
- 2-Oxoglutarate + L-Tryptophan <=> L-Glutamate + Indolepyruvate in the cytosol. Tryptophan transaminase (EC 2.6.1.27), encoded by WP_007193168.1.

Carbohydrates and related molecules
- L-Arabinose + H+ + NADPH <=> NADP+ + L Arabinitol in the cytosol. Arabinose reductase (EC 1.1.1.2, 1.1.1.21), encoded by WP_007192014.1.
- FADH2 [cytosol] + 2 H+ [extracellular space] + Menaquinone 7 [cytosol] => FAD [cytosol] + 2 H+ [cytosol] + Menaquinol 7 [cytosol]. Succinate dehydrogenase, encoded by WP_007194963.1 and WP_007194964.1 and WP_007194965.1.

Butanoate metabolism
- NAD+ + R R 2 3 Butanediol <=> H+ + NADH + R Acetoin in the cytosol. R R  butanediol dehydrogenase (EC 1.1.1.4), encoded by WP_007191312.1.
- CO2 + H2O <=> H+ + Bicarbonate in the cytosol. HCO3 equilibration reaction (EC 4.2.1.1), encoded by WP_007193149.1 or WP_007193703.1 or WP_007194900.1 (can also be spontaneous).

Aromatic Compounds Degradation, Toluene Pathway
- O2 + Catechol => 2-Hydroxymuconate semialdehyde in the cytosol. Catechol 2 3 dioxygenase (EC 1.13.11.2), no gene assigned.
- H2O + 2-Hydroxymuconate semialdehyde => Formate + 2 H+ + 2-Oxopent-4-enoate in the cytosol. 2 hydroxymuconic semi aldehyde (EC 3.7.1.9), encoded by WP_007191460.1.

Cellulose Metabolism
- Phosphate + Cellobiose <=> D-Glucose 1-phosphate + D-Glucose in the cytosol. Cellobiose phosphorylase (EC 2.4.1.20), encoded by WP_007191375.1.

Transport, ABC system
- ATP [cytosol] + H2O [cytosol] + Choline sulfate [periplasm] => ADP [cytosol] + H+ [cytosol] + Phosphate [cytosol] + Choline sulfate [cytosol]. Choline sulfate ABC transporter, no gene assigned.

Alternate Carbon and Nitrogen source, Amines and Polyamines Metabolism
- H2O + Choline sulfate => Choline + H+ + Sulfate in the cytosol. CHOLINE-SULFATASE-RXN (EC 3.1.6.6), encoded by WP_007191736.1.

Membrane bioenergetics
- 2 H+ [cytosol] + 0.5 O2 [cytosol] + Menaquinol 7 [cytosol] => H2O [cytosol] + 2 H+ [extracellular space] + Menaquinone 7 [cytosol]. Menaquinol oxidase  71 protons, no gene assigned.

Other Amino Acid Metabolism
- D-Alanine + H2O + O2 => Hydrogen peroxide + Ammonium + Pyruvate in the cytosol. D amino acid oxidase (EC 1.4.3.3), encoded by WP_007195115.1.
- L-Alanine + Reduced glutathione => Cys-Gly + 5 L Glutamyl L alanine in the cytosol. G glutamyltransferase (EC 2.3.2.2), encoded by WP_007193524.1.

Pyrimidine metabolism
- CTP + H+ + H2O => Ammonium + UTP in the cytosol. DCTP deaminase (EC 3.5.4.13), encoded by WP_007191816.1.
- H+ + IDP + Phosphoenolpyruvate => ITP + Pyruvate in the cytosol. Pyruvate kinase(5) (EC 2.7.1.40), encoded by WP_007194749.1.

UTP/CTP de novo Synthesis
- (S)-Dihydroorotate + Menaquinone 6 <=> Orotate + Menaquinol 6 in the cytosol. DHORD3 (EC 1.3.3.1), encoded by WP_007193961.1.

4 hydroxyphenylacetate catabolism
- O2 + 3-4-Dihydroxyphenylacetate => H+ + 2-Hydroxy-5-carboxymethylmuconate-Semialdehyde in the cytosol. 3 4 dihydroxyphenylacetate 2 3 dioxygenase (EC 1.13.11.15), no gene assigned.
- H+ + 5-Carboxy-2-oxohept-3-enedioate => CO2 + 2-Hydroxyhepta-2-4-dienedioate in the cytosol. 5 carboxy 2 oxohept 3 enedioate decarboxylation, encoded by WP_007193854.1.

Riboflavin metabolism
- GTP + 3 H2O => Formate + 2 H+ + Diphosphate + 2 5 Diamino 6 hydroxy 4 5 phosphoribosylamino pyrimidine in the cytosol. GTP cyclohydrolase II, encoded by WP_007194216.1.
- H+ + H2O + 2 5 Diamino 6 hydroxy 4 5 phosphoribosylamino pyrimidine => 5-Amino-6-(5'-phosphoribosylamino)uracil + Ammonium in the cytosol. Diaminohydroxyphosphoribosylaminopyrimidine deaminase, encoded by WP_040732029.1.

Pyrimidine catabolism
- 5,6-dihydrouracil + NADP+ <=> H+ + NADPH + Uracil in the cytosol. Dihydrouracil dehydrogenase (NADP) (EC 1.3.1.2), encoded by WP_007194718.1.

Fatty Acid Metabolism
- 3 H+ + Malonyl-CoA + 2 NADPH + Octadecanoate (n-C18:0) => CO2 + CoA + H2O + 2 NADP+ + Arachidic acid in the cytosol. FAS200, no gene assigned.

Glyoxylate Metabolism
- 2 Glyoxylate + H+ => 2-Hydroxy-3-oxopropanoate + CO2 in the cytosol. Glyoxalate carboligase (EC 4.1.1.47), no gene assigned.

Glyoxylate and dicarboxylate metabolism
- Glycolate + O2 => Glyoxylate + Hydrogen peroxide in the cytosol. Glycolate oxidase (EC 1.1.3.15), encoded by WP_007195475.1 or (WP_007191918.1 and WP_007191919.1 and WP_040729662.1).
- Glycine + H2O + O2 => Glyoxylate + Hydrogen peroxide + Ammonium in the cytosol. Glycine oxidase (EC 1.4.3.19, 1.4.3.3), encoded by WP_007195115.1.

Calvin cycle/Pentose phosphate pathway
- (R)-S-Lactoylglutathione <=> Reduced glutathione + Methylglyoxal in the cytosol. Glyoxalase I; Ni-dependent (EC 4.4.1.5), encoded by WP_007191454.1.
- ATP + D-Ribulose 5-phosphate => ADP + H+ + D-Ribulose 1,5-bisphosphate in the cytosol. Phosphoribulokinase (EC 2.7.1.19), no gene assigned.

Hydrogen production
- H2 + NADP+ => H+ + NADPH in the cytosol. Bidirectional [NiFe] Hydrogenase (EC 1.12.1.5), encoded by WP_007191859.1 and WP_007191861.1 and WP_007191862.1 and WP_007191863.1 and WP_007191864.1.

Nitrite metabolism
- 2 H+ + NADH + Hydroxylamine => H2O + NAD+ + Ammonium in the cytosol. Hydroxylamine reductase (EC 1.7.99.1), encoded by WP_007194500.1.

Channel-type facilitator
- Potassium [cytosol] + H+ [extracellular space] => H+ [cytosol] + Potassium [extracellular space]. Potassium transport out via proton antiport, encoded by WP_007192620.1 or WP_007193934.1 or WP_007193935.1 or WP_007193936.1 or WP_007193938.1 or WP_007193940.1.
- Nitrite [cytosol] => Nitrite [extracellular space]. Nitrite transport, extracellular, encoded by WP_007194383.1.

Anaplerotic Pathway
- Menaquinol 8 + 2 Pyruvate + Dihydrolipoyl carrier protein LarG <=> 2 D-Lactate + Menaquinone 8 + Lipoyl carrier protein LarG in the cytosol. Lactate dehydrogenase, no gene assigned.

Glycine, serine and threonine metabolism
- NAD+ + Dihydrolipoyl carrier protein LarG => H+ + NADH + Lipoyl carrier protein LarG in the cytosol. Dihydrolipoamide dehydrogenase, no gene assigned.
- L-Serine => H+ + Pyruvate + Ammonia in the cytosol. SER AL (EC 4.3.1.19), encoded by WP_007192294.1.

Starch and sucrose metabolism
- H2O + Maltose => 2 D-Glucose in the cytosol. Alpha glucosidase (EC 3.2.1.20), encoded by WP_007191552.1 or WP_007191633.1.

Fructose and mannose metabolism
- GTP + H+ + D-Mannose 1-phosphate => GDP-D-mannose + Diphosphate in the cytosol. Mannose 1 phosphate guanylyltransferase (EC 2.7.7.13), encoded by WP_007191567.1.

Polyprenyl Metabolism
- 2-C-methyl-D-erythritol 2,4-cyclodiphosphate + H+ => 1-hydroxy-2-methyl-2-(E)-butenyl 4-diphosphate + H2O in the cytosol. 2C-methyl-D-erythritol 2,4 cyclodiphosphate dehydratase, encoded by WP_007195489.1.

Terpenoid backbone biosynthesis
- 2-C-methyl-D-erythritol 2,4-cyclodiphosphate + NADPH => 1-hydroxy-2-methyl-2-(E)-butenyl 4-diphosphate + H2O + NADP+ in the cytosol. 2C-methyl-D-erythritol 2,4 cyclodiphosphate dehydratase, encoded by WP_007195489.1.

Photosynthesis
- H+ + NADPH + 0.5 O2 => H2O + NADP+ in the cytosol. Mehler reaction (EC 1.6.3.2), encoded by WP_007194850.1.

Inositol phosphate metabolism
- D-Glucose 6-phosphate => 1D-myo-Inositol 1-phosphate in the cytosol. Myo Inositol 1 phosphate synthase (EC 5.5.1.4), encoded by WP_007192417.1.

Mannitol Metabolism
- NAD+ + D-Mannitol => D-Fructose + H+ + NADH in the cytosol. Mannitol dehydrogenase (fructose) (EC 1.1.1.67), encoded by WP_007194198.1.
- NAD+ + D-Mannitol <=> H+ + D-Mannose + NADH in the cytosol. Mannitol dehydrogenase (EC 1.1.1.255), encoded by WP_007194198.1.

Other
- H+ + Ammonia <=> Ammonium in the cytosol. Ammomnium proton dissociation, spontaneous (no gene).

Biomass and maintenance functions
- ATP + H2O => ADP + H+ + Phosphate in the cytosol. Nucleoside-triphosphatase (ATP) (EC 3.6.4.9), encoded by WP_007192229.1 or WP_007194643.1 or WP_040731117.1.
- ATP + H2O => ADP + H+ + Phosphate in the cytosol. ATP maintenance requirement (EC 3.6.1.15, 3.6.1.3, 3.6.1.5), spontaneous (no gene).

Nitrate Reduction Pathway
- 5 H+ + Nitrite + 2 Ferredoxin (reduced form 4:2) => H2O + 2 Ferredoxin (oxidized form 4:2) + Hydroxylamine in the cytosol. Nitrite Reductase (hydroxylamine forming), no gene assigned.

Folate biosynthesis
- Chorismate + Ammonium => 4-amino-4-deoxychorismate + H2O in the cytosol. PABB (EC 2.6.1.85), encoded by WP_007194956.1.

Gluconeogenesis
- H+ + Pyruvate + Lipoamide => CO2 + S-Acetyldihydrolipoamide in the cytosol. Pyruvate dehydrogenase (lipoamide) (EC 1.2.4.1), encoded by WP_007194765.1.
- CoA + S-Acetyldihydrolipoamide <=> Acetyl-CoA + Dihydrolipoamide in the cytosol. Pyruvate dehydrogenase (dihydrolipoamide) reversible (EC 2.3.1.12), encoded by WP_007194766.1.

Respiration
- ATP + Diphosphate => ADP + Inorganic triphosphate in the cytosol. Polyphosphate kinase, encoded by WP_007195266.1 or WP_083829256.1.
- ATP + Phosphate => ADP + Diphosphate in the cytosol. Polyphosphate kinase, encoded by WP_007195266.1 or WP_083829256.1.

Putative Transporters
- H+ [extracellular space] + Phenylpropanoate [extracellular space] <=> H+ [cytosol] + Phenylpropanoate [cytosol]. 3-phenylpropionate transport via proton symport, reversible, encoded by WP_040732269.1.

Carbon fixation
- O2 + D-Ribulose 1,5-bisphosphate => 2-Phosphoglycolate + 3-Phospho-D-glycerate + 2 H+ in the cytosol. Ribulose-bisphosphate carboxylase (EC 4.1.1.39), encoded by WP_007190957.1 and WP_007195595.1.

Pentose and glucuronate interconversions
- ATP + D-Ribulose => ADP + H+ + D-Ribulose 5-phosphate in the cytosol. RBK Dr (EC 2.7.1.16, 2.7.1.47), no gene assigned.

Nucleotides
- ATP + H+ + Sulfate => Adenosine 5'-phosphosulfate + Diphosphate in the cytosol. Sulfate adenylyltransferase (EC 2.7.7.4), encoded by WP_007192565.1.

Glycogen and sucrose metabolism
- D-Fructose 6-phosphate + UDPglucose => H+ + Sucrose 6-phosphate + UDP in the cytosol. Sucrose phosphate synthase (EC 2.4.1.14), encoded by WP_007193762.1.
- H2O + Sucrose 6-phosphate => Phosphate + Sucrose in the cytosol. Sucrose-phosphate phosphatase (EC 3.1.3.24), encoded by WP_007193763.1.

Lipopolysaccharide biosynthesis
- DTDP-L-rhamnose + NADP+ <=> DTDP-4-dehydro-6-deoxy-L-mannose + H+ + NADPH in the cytosol. DTDP-4-dehydrorhamnose reductase (EC 1.1.1.133), no gene assigned.

Cofactor and Prosthetic Group Metabolism
- Hydrogen peroxide + Reduced thioredoxin => 2 H2O + Oxidized thioredoxin in the cytosol. Hydrogen peroxide reductase (thioredoxin) (EC 1.11.1.16), encoded by WP_007193573.1 or (WP_007192035.1 and WP_007194084.1) or (WP_007192251.1 and WP_007194084.1) or (WP_007193153.1 and WP_007194084.1).

Aminosugar metabolism
- H2O + UDP-N-acetyl-D-glucosamine => N-Acetyl-D-mannosamine + H+ + UDP in the cytosol. UDP-N-acetyl-D-glucosamine 2-epimerase (Hydrolysis) (EC 5.1.3.7), encoded by WP_007191337.1 or WP_007193556.1.

UREA CYCLE
- 2 H+ + H2O + Urea => CO2 + 2 Ammonium in the cytosol. Urease (EC 3.5.1.5), encoded by (WP_007192240.1 and WP_007192241.1 and WP_007192242.1) or (WP_007192240.1 and WP_007192241.1 and WP_007192242.1 and WP_007192243.1 and WP_007193513.1 and WP_007193514.1 and WP_007193515.1).